photorespiration II in Minicystis rosea
Subsystem of Minicystis-rosea (paromita98/RECONSTRUCTION-OF-GENOME-SCALE-METABOLIC-MODEL), a genome-scale metabolic model of Minicystis rosea. It holds 3 reactions and 3 genes.

1. 2-Phospho-D-glycerate 2,3-phosphomutase (rxn01106_c0), EC 5.4.2.11, 3.1.3.13
   2-Phospho-D-glycerate <-> 3-Phosphoglycerate  (cytosol)
   Genes: NZ_CP016211_1_3157347_3156610 or NZ_CP016211_1_8101560_8099986
   KEGG R01518; MetaNetX MNXR102547

2. 5,10-Methylenetetrahydrofolate:glycine hydroxymethyltransferase (rxn00692_c0), EC 2.1.2.1
   H2O + Glycine + 5-10-Methylenetetrahydrofolate <-> L-Serine + Tetrahydrofolate  (cytosol)
   Genes: NZ_CP016211_1_8272502_8273758
   KEGG R00945; MetaNetX MNXR100142

3. 5,10-methylenetetrahydromethanopterin:glycine hydroxymethyltransferase (rxn15964_c0), EC 2.1.2.1
   L-Serine + H4MPT -> H2O + Glycine + 5,10-Methylenetetrahydromethanopterin  (cytosol)
   Genes: NZ_CP016211_1_8272502_8273758